Fatty acid beta-oxidation in Deinococcus peraridilitoris DSM 19664

Class: Lipid metabolism. Proteins placed by automatic annotation (unreviewed entries).

Member: 3-hydroxyacyl-CoA dehydrogenase (EC 1.1.1.35). Genes: Deipe_1204 (K9ZZY5), Deipe_3799 (L0A5R4)
  a (3S)-3-hydroxyacyl-CoA + NAD(+) = a 3-oxoacyl-CoA + NADH + H(+) [RHEA:22432]
